MapMan bin: Nutrient uptake > transition metal homeostasis > regulation
Species: Beta vulgaris subsp. vulgaris
Database: MapMan bin assignment (MapMan store resource 534)
Identifier: 25.4.2
Parent bin: Nutrient uptake > transition metal homeostasis
Child terms with annotated genes: Nutrient uptake > transition metal homeostasis > regulation > regulatory protein (SPL7) of copper homeostasis (1); Nutrient uptake > transition metal homeostasis > regulation > regulatory protein (KIN17) of copper homeostasis (1); Nutrient uptake > transition metal homeostasis > regulation > iron cation sensor protein (HRZ/BRUTUS) (2); Nutrient uptake > transition metal homeostasis > regulation > zinc cation sensor protein (bZIP19/bZIP23) (3); Nutrient uptake > transition metal homeostasis > regulation > transcriptional regulator (FIT) of iron homeostasis (1); Nutrient uptake > transition metal homeostasis > regulation > bHLH-Ib-class transcriptional regulator of copper/iron homeostasis (3); Nutrient uptake > transition metal homeostasis > regulation > bHLH-IVb-class transcriptional regulator (POPEYE) of iron homeostasis (3); Nutrient uptake > transition metal homeostasis > regulation > bHLH-IVc-class transcriptional regulator (PRI1) of transient metal homeostasis (3)

Nutrient uptake > transition metal homeostasis > regulation > regulatory protein (SPL7) of copper homeostasis (1):
bv_001490_yywz

Nutrient uptake > transition metal homeostasis > regulation > regulatory protein (KIN17) of copper homeostasis (1):
bv2_026110_ddkr

Nutrient uptake > transition metal homeostasis > regulation > iron cation sensor protein (HRZ/BRUTUS) (2):
bv5_115450_dryo, bv6_142570_jxeg

Nutrient uptake > transition metal homeostasis > regulation > zinc cation sensor protein (bZIP19/bZIP23) (3):
bv2_025990_gnmo, bv4_094850_mmdf, bv9_214060_hwek

Nutrient uptake > transition metal homeostasis > regulation > transcriptional regulator (FIT) of iron homeostasis (1):
bv9_205910_kzzy

Nutrient uptake > transition metal homeostasis > regulation > bHLH-Ib-class transcriptional regulator of copper/iron homeostasis (3):
bv3_062800_sfct bv3_062830_mhkt bv5_122120_oezy

Nutrient uptake > transition metal homeostasis > regulation > bHLH-IVb-class transcriptional regulator (POPEYE) of iron homeostasis (3):
bv6_130620_tsza bv7_170040_shyp bv9_214630_fnpa

Nutrient uptake > transition metal homeostasis > regulation > bHLH-IVc-class transcriptional regulator (PRI1) of transient metal homeostasis (3):
bv3_049330_hurx, bv4_082580_atpu, bv4_092190_fzon
